Hedgehog signaling pathway - Takifugu flavidus (sansaifugu)
KEGG pathway tfs04340
Organism: Takifugu flavidus (sansaifugu) (Eukaryotes > Animals > Fishes > other Teleostei)
Derived from the reference map by orthology, which does not show that the pathway is active here.
Class: Environmental Information Processing > Signal transduction

The Hedgehog (Hh) signaling pathway has numerous roles in the control of cell proliferation, tissue patterning, stem cell maintenance and development. The primary cilium is an important center for transduction of the Hedgehog signal in vertebrates. In Hh's absence, the Ptch receptor localizes to the cilium, where it inhibits Smo activation. Gli proteins are phosphorylated by PKA, CKI and GSK3B and partially degraded into truncated Gli repressor form (GliR) that suppresses Hh target gene transcription in the nucleus. In Hh's presence, Ptch disappears from the cilium, and activated Smo contributes to the translocation of the protein complex Gli, Sufu, Kif7 to ciliary tip, where Gli dissociates from the negative regulator Sufu. The production of Gli activator form (GliA) occurs and the increased nuclear accumulation of GliA results in activation transcription of Hh target genes.

Interactions and regulation (reference wiring, genes placed by orthology)
  ptch1/ptch2 inhibits smo.
  gpr161b activates 3',5'-Cyclic AMP.
  3',5'-Cyclic AMP activates prkacba/prkacbb/130527227 [PKA].
  prkacba/prkacbb/130527227 [PKA] binds csnk1a1 group (csnk1a1, csnk1g1, csnk1g2b, csnk1da, csnk1e, 130538620 [CSNK1G], 130514707 [CSNK1E]) and gsk3ba.
  prkacba/prkacbb/130527227 [PKA] activates gli1 group (gli1, gli2a, gli3, 130522992 [GLI2]) by phosphorylation.
  gli1 group binds sufu and kif7.
  dhh group (dhh, shha, 130522042 [IHH], 130533666 [IHH]) binds disp1/130520790 [DISP1].
  hhatlb/hhatla inhibits hhat.
  iqce binds the complex of efcab7 + 130524194 [EVC1]/130524193 [EVC2].
  The complex of arrb2b/130534442 [ARRB]/130538043 [ARRB] + 130530930 [KIF3A]/130530931 [KIF3A] activates gli1 group.
  130530930 [KIF3A]/130530931 [KIF3A] binds arrb2b/130534442 [ARRB]/130538043 [ARRB].
  arrb2b/130534442 [ARRB]/130538043 [ARRB] binds gpr161b.
  hhip inhibits dhh group.
  dhh group activates ptch1/ptch2 and gas1b group (gas1b, gas1a, lrp2b, lrp2a, boc, cdon, si:ch1073-459b3.2).
  ptch1/ptch2 binds gas1b group.
  megf8 inhibits smo.
  mgrn1b inhibits smo.
  mosmoa/130528011 [MOSMO] inhibits smo.
  130524194 [EVC1]/130524193 [EVC2] binds smo.
  smo inhibits prkacba/prkacbb/130527227 [PKA].
  smo binds arrb2b/130534442 [ARRB]/130538043 [ARRB].
  grk3 binds csnk1a1 group.
  grk3 activates smo.
  csnk1a1 group activates smo by phosphorylation.
  gli1 group represses expression of gli1 group, ptch1/ptch2, hhip, ccnd1 group (ccnd1, ccndx, 130519149 [CCND2], 130536644 [CCND2]) and bcl2b.
  130513650 [CUL1] binds fbxw11a.
  The complex of 130513650 [CUL1] + fbxw11a ubiquitinates gli1 group.
  smurf2/smurf1/130527882 [SMURF] ubiquitinates ptch1/ptch2.
  The complex of 130535031 [CUL3]/130539000 [CUL3] + spopla/130530864 [SPOP] ubiquitinates sufu.
  130535031 [CUL3]/130539000 [CUL3] binds spopla/130530864 [SPOP].
  The complex of spopla/130530864 [SPOP] + 130535031 [CUL3]/130539000 [CUL3] ubiquitinates gli1 group.
  gli1 group induces expression of gli1 group, ptch1/ptch2, hhip, ccnd1 group and bcl2b.

Genes
  130513650: cullin 1 [K03347]
  shha (130514035): sonic hedgehog protein [K11988]
  gli3 (130514088): LOW QUALITY PROTEIN: transcriptional activator GLI3 [K06230]
  boc (130514153): brother of CDO [K20020]
  hhatlb (130514303): hedgehog acyltransferase like, b [K24679]
  smurf2 (130514654): E3 ubiquitin-protein ligase SMURF2 isoform X1 [K04678; EC 2.3.2.26]
  130514707: casein kinase I isoform X1 [K08960; EC 2.7.11.1]
  smurf1 (130514815): E3 ubiquitin-protein ligase SMURF1 isoform X1 [K04678; EC 2.3.2.26]
  mosmoa (130514926): uncharacterized protein C16orf52 homolog B [K23663]
  ccndx (130515110): cyclin Dx [K10151]
  csnk1e (130515231): casein kinase I isoform X1 [K08960; EC 2.7.11.1]
  mgrn1b (130515249): E3 ubiquitin-protein ligase MGRN1b isoform X1 [K10604; EC 2.3.2.27]
  csnk1da (130515460): casein kinase I [K08959; EC 2.7.11.1]
  disp1 (130515867): protein dispatched homolog 1 [K24680]
  gas1b (130517012): growth arrest-specific protein 1b [K06232]
  grk3 (130517213): beta-adrenergic receptor kinase 2 [K00910; EC 2.7.11.15]
  kif7 (130518153): kinesin-like protein kif7 [K18806]
  130519149: G1/S-specific cyclin-D2 [K10151]
  smo (130519485): protein smoothened [K06226]
  130520790: LOW QUALITY PROTEIN: protein dispatched homolog 1-like [K24680]
  scube2 (130521076): signal peptide, CUB and EGF-like domain-containing protein 2 isoform X1 [K24706]
  csnk1g1 (130521628): casein kinase I isoform X1 [K08958; EC 2.7.11.1]
  si:ch1073-459b3.2 (130521736): growth arrest-specific protein 1 [K06232]
  130522042: indian hedgehog [K11989]
  arrb2b (130522952): arrestin, beta 2b [K04439]
  130522992: LOW QUALITY PROTEIN: zinc finger protein GLI2-like [K16798]
  lrp2b (130523466): low-density lipoprotein receptor-related protein 2 [K06233]
  130524193: ellis van creveld syndrome protein 2 [K19608]
  130524194: ellis van creveld syndrome protein 1 [K19605]
  gli1 (130524421): zinc finger protein GLI1 [K16797]
  ptch1 (130525821): protein patched homolog 1 [K06225]
  gas1a (130526229): growth arrest-specific protein 1a [K06232]
  iqce (130526827): IQ domain-containing protein E [K24677]
  130527227: cAMP-dependent protein kinase catalytic subunit alpha isoform X1 [K04345; EC 2.7.11.11]
  lrp2a (130527319): low-density lipoprotein receptor-related protein 2a isoform X1 [K06233]
  gsk3ba (130527385): glycogen synthase kinase-3 beta isoform X1 [K03083; EC 2.7.11.26]
  hhip (130527716): hedgehog-interacting protein [K06231]
  130527882: E3 ubiquitin-protein ligase SMURF2-like isoform X1 [K04678; EC 2.3.2.26]
  130528011: modulator of smoothened protein [K23663]
  prkacba (130528158): protein kinase, cAMP-dependent, catalytic, beta a isoform X1 [K04345; EC 2.7.11.11]
  efcab7 (130528495): EF-hand calcium-binding domain-containing protein 7 [K23852]
  csnk1g2b (130529320): casein kinase I isoform X1 [K08958; EC 2.7.11.1]
  dhh (130529887): desert hedgehog protein [K11990]
  gli2a (130530104): LOW QUALITY PROTEIN: zinc finger protein GLI2a [K16798]
  spopla (130530807): speckle-type POZ protein-like A isoform X1 [K10523]
  130530864: speckle-type POZ protein [K10523]
  130530930: kinesin family member 3A [K10394]
  130530931: kinesin family member 3A [K10394]
  fbxw11a (130531069): F-box and WD repeat domain-containing 11-A isoform X1 [K03362]
  csnk1a1 (130531093): casein kinase I isoform X1 [K08957; EC 2.7.11.1]
  gpr161b (130532306): G-protein coupled receptor 161 [K08439]
  megf8 (130532890): LOW QUALITY PROTEIN: multiple epidermal growth factor-like domains protein 8 [K23664]
  hhat (130533603): protein-cysteine N-palmitoyltransferase HHAT [K24678; EC 2.3.1.-]
  130533666: indian hedgehog [K11989]
  sufu (130533689): suppressor of fused homolog isoform X1 [K06229]
  130534442: beta-arrestin [K04439]
  130535031: cullin-3 [K03869]
  cdon (130535102): cell adhesion molecule-related/down-regulated by oncogenes [K20033]
  ccnd1 (130536034): G1/S-specific cyclin-D1 [K04503]
  130536644: G1/S-specific cyclin-D2 [K10151]
  130538043: beta-arrestin [K04439]
  130538620: casein kinase I isoform X1 [K08958; EC 2.7.11.1]
  130539000: cullin-3-like [K03869]
  bcl2b (130539428): apoptosis regulator Bcl-2 [K02161]
  prkacbb (130539508): protein kinase, cAMP-dependent, catalytic, beta b isoform X1 [K04345; EC 2.7.11.11]
  ptch2 (130539525): protein patched homolog 1 [K11101]
  hhatla (130539570): hedgehog acyltransferase like, a isoform X1 [K24679]

Compounds on the reference map, across all species
3',5'-Cyclic AMP

Related pathways
  Ubiquitin mediated proteolysis
